Pyridoxine 5'-phosphate biosynthesis in Izhakiella capsodis

Class: Cofactor biosynthesis. Proteins placed by automatic annotation (unreviewed entries).

Sub-pathway: pyridoxine 5'-phosphate from D-erythrose 4-phosphate
Step 1 of 5: erythrose-4-phosphate dehydrogenase (EC 1.2.1.72). Genes: epd (SAMN05216516_102242, A0A1I4W3C4)
  D-erythrose 4-phosphate + NAD(+) + H2O = 4-phospho-D-erythronate + NADH + 2 H(+) [RHEA:12056]
Step 2 of 5: 4-phosphoerythronate dehydrogenase (EC 1.1.1.290). Genes: pdxB (SAMN05216516_10567, A0A1I4XZ65)
  4-phospho-D-erythronate + NAD(+) = (R)-3-hydroxy-2-oxo-4-phosphooxybutanoate + NADH + H(+) [RHEA:18829]
Step 3 of 5: phosphoserine transaminase (EC 2.6.1.52). Genes: serC (SAMN05216516_101205, A0A1I4UM98)
  O-phospho-L-serine + 2-oxoglutarate = 3-phosphooxypyruvate + L-glutamate [RHEA:14329]
  4-(phosphooxy)-L-threonine + 2-oxoglutarate = (R)-3-hydroxy-2-oxo-4-phosphooxybutanoate + L-glutamate [RHEA:16573]
Step 4 of 5: 4-hydroxythreonine-4-phosphate dehydrogenase (EC 1.1.1.262). Genes: pdxA (SAMN05216516_103135, A0A1I4WZ36)
  4-(phosphooxy)-L-threonine + NAD(+) = 3-amino-2-oxopropyl phosphate + CO2 + NADH [RHEA:32275]
Step 5 of 5: pyridoxine 5'-phosphate synthase (EC 2.6.99.2). Genes: pdxJ (SAMN05216516_102424, A0A1I4WEF5)
  3-amino-2-oxopropyl phosphate + 1-deoxy-D-xylulose 5-phosphate = pyridoxine 5'-phosphate + phosphate + 2 H2O + H(+) [RHEA:15265]
